3,4-dihydroxybenzoate biosynthesis in Fonsecaea multimorphosa CBS 102226

Class: Aromatic compound metabolism. Proteins placed by automatic annotation (unreviewed entries).

Sub-pathway: 3,4-dihydroxybenzoate from 3-dehydroquinate
Step 1 of 2: 3-dehydroquinate dehydratase (EC 4.2.1.10). Genes: qutE (Z520_04018, A0A0D2K3E9)
  3-dehydroquinate = 3-dehydroshikimate + H2O [RHEA:21096]
